XMP biosynthesis via de novo pathway in Natronococcus pandeyae

Class: Purine metabolism. Proteins placed by automatic annotation (unreviewed entries).

Sub-pathway: XMP from IMP
Step 1 of 1: IMP dehydrogenase (EC 1.1.1.205). Genes: guaB (CV102_09265, A0A8J8Q4K7)
  IMP + NAD(+) + H2O = XMP + NADH + H(+) [RHEA:11708]
